Sulfur metabolism - Capillimicrobium parvum
KEGG pathway sbae00920
Organism: Capillimicrobium parvum (Prokaryotes > Bacteria > Actinomycetota > Capillimicrobium)
Genes are placed on KEGG's reference pathway by orthology. The organism may not use every step.
Class: Metabolism > Energy metabolism

## Assimilatory sulfate reduction, sulfate => H2S (module M00176, complete in this genome)
1. Sulfate <=> Adenylyl sulfate. ATP + Sulfate <=> Diphosphate + Adenylyl sulfate (R00529, EC 2.7.7.4). Catalysed by bifunctional enzyme CysN/CysC: cysNC (DSM104329_05310); sulfate adenylyltransferase subunit 2: cysD (DSM104329_05309).
2. Adenylyl sulfate => 3'-Phosphoadenylyl sulfate. ATP + Adenylyl sulfate <=> ADP + 3'-Phosphoadenylyl sulfate (R00509, EC 2.7.1.25). Catalysed by bifunctional enzyme CysN/CysC: cysNC.
3. 3'-Phosphoadenylyl sulfate => Sulfite. Thioredoxin + 3'-Phosphoadenylyl sulfate <=> Thioredoxin disulfide + Sulfite + Adenosine 3',5'-bisphosphate (R02021, EC 1.8.4.8). Catalysed by phosphoadenosine phosphosulfate reductase: cysH (DSM104329_05307).
4. Sulfite <=> Hydrogen sulfide. Hydrogen sulfide + 3 NADP+ + 3 H2O <=> Sulfite + 3 NADPH + 3 H+ (R00858, EC 1.8.1.2). Catalysed by sulfite reductase (NADPH) flavoprotein alpha-component: cysJ (DSM104329_03472); sulfite reductase (NADPH) hemoprotein beta-component: cysI (DSM104329_03471).

## Further reactions
O-Acetyl-L-serine + Hydrogen sulfide => L-Cysteine. O-Acetyl-L-serine + Hydrogen sulfide <=> L-Cysteine + Acetate (R00897, EC 2.5.1.47). Catalysed by cysteine synthase: DSM104329_02471, cysK (DSM104329_02634).
O-Succinyl-L-homoserine + Hydrogen sulfide => Succinate + L-Homocysteine. O-Succinyl-L-homoserine + Hydrogen sulfide <=> L-Homocysteine + Succinate (R01288, EC 2.5.1.48). Catalysed by cystathionine gamma-synthase: metB (DSM104329_00278).
Methanethiol => Hydrogen sulfide. Methanethiol + Oxygen + H2O <=> Hydrogen sulfide + Formaldehyde + Hydrogen peroxide (R01851, EC 1.8.3.4). Catalysed by methanethiol oxidase: mtoX (DSM104329_03283).
Thiosulfate => Sulfite. Thiosulfate + Cyanide ion <=> Sulfite + Thiocyanate (R01931, EC 2.8.1.1). Catalysed by thiosulfate/3-mercaptopyruvate sulfurtransferase: sseB (DSM104329_04338).
Alkanesulfonate => Sulfite. Alkanesulfonate + Reduced FMN + Oxygen <=> Aldehyde + FMN + Sulfite + H2O (R07210, EC 1.14.14.5). Catalysed by FMN reductase: DSM104329_01699.
Methanesulfonic acid => Sulfite. Methanesulfonic acid + Reduced FMN + Oxygen <=> FMN + Sulfite + H2O + Formaldehyde (R10206, EC 1.14.14.34, 1.14.14.5). Catalysed by FMN reductase: DSM104329_01699.

## Other genes on the map
sbpA (DSM104329_00551): Sulfate-binding protein [K23163]
cysT (DSM104329_00552): Sulfate transport system permease protein CysT [K02046]
cysW_1 (DSM104329_00553): Sulfate transport system permease protein CysW [K02047]
cysA (DSM104329_00554): Sulfate/thiosulfate import ATP-binding protein CysA [K02045; EC 7.3.2.3]

## Modules complete in this genome
Assimilatory sulfate reduction, sulfate => H2S (M00176)
